Ubiquinone biosynthesis in Pseudooceanicola marinus

Class: Cofactor biosynthesis. Proteins placed by automatic annotation (unreviewed entries).

Member: 4-hydroxybenzoate polyprenyltransferase (EC 2.5.1.39). Genes: ubiA (PSM7751_00537, A0A1X6YCU7)
  all-trans-octaprenyl diphosphate + 4-hydroxybenzoate = 4-hydroxy-3-(all-trans-octaprenyl)benzoate + diphosphate [RHEA:27782]
Member: 2-methoxy-6-polyprenyl-1,4-benzoquinol methylase (EC 2.1.1.201); demethylmenaquinone methyltransferase (EC 2.1.1.163). Genes: ubiE (PSM7751_02821, A0A1X6ZNW5)
  a 2-methoxy-6-(all-trans-polyprenyl)benzene-1,4-diol + S-adenosyl-L-methionine = a 5-methoxy-2-methyl-3-(all-trans-polyprenyl)benzene-1,4-diol + S-adenosyl-L-homocysteine + H(+) [RHEA:28286]
  a 2-demethylmenaquinol + S-adenosyl-L-methionine = a menaquinol + S-adenosyl-L-homocysteine + H(+) [RHEA:42640]
Member: 3-demethylubiquinol 3-O-methyltransferase (EC 2.1.1.64); 2-polyprenyl-6-hydroxyphenol methylase (EC 2.1.1.222). Genes: ubiG (PSM7751_03552, A0A1X7A1M3)
  a 3-demethylubiquinol + S-adenosyl-L-methionine = a ubiquinol + S-adenosyl-L-homocysteine + H(+) [RHEA:44380]
  a 3-(all-trans-polyprenyl)benzene-1,2-diol + S-adenosyl-L-methionine = a 2-methoxy-6-(all-trans-polyprenyl)phenol + S-adenosyl-L-homocysteine + H(+) [RHEA:31411]
Other members. Genes: ubiF_1 (PSM7751_01478, A0A1X6YY52), ubiB (PSM7751_02820, A0A1X6ZN89), ubiF_2 (PSM7751_03190, A0A1X6ZV90)
